Pathway: Cutin, suberine and wax biosynthesis - Aeromonas salmonicida subsp. salmonicida A449
KEGG pathway asa00073
Organism: Aeromonas salmonicida subsp. salmonicida A449 (Prokaryotes > Bacteria > other Gammaproteobacteria > Aeromonas)
The steps and any description are KEGG's general ones. This genome's genes are matched to them by orthology.
Class: Metabolism > Lipid metabolism

## Reactions
- Long-chain acyl-CoA + Primary alcohol => Wax ester. Long-chain acyl-CoA + Long-chain alcohol <=> CoA + Wax ester (R13459, EC 2.3.1.75). Catalysed by wax synthase / diacylglycerol O-acyltransferase: ASA_2036.
- Long-chain acyl-CoA => Long-chain alcohol. Long-chain acyl-CoA + 2 NADPH + 2 H+ <=> Long-chain alcohol + 2 NADP+ + CoA (R10104, EC 1.2.1.84). Catalysed by alcohol-forming fatty acyl-CoA reductase: ASA_2031.
